# C5-Branched dibasic acid metabolism - Marinicella algicola
KEGG pathway mzw00660
Organism: Marinicella algicola (Prokaryotes > Bacteria > other Gammaproteobacteria > Marinicella)
Projected from a reference pathway through KEGG orthologs, so not all of it need apply to this organism.
Only part of this genome's gene assignments is listed here.
Class: Metabolism > Carbohydrate metabolism

[Reactions]
- Itaconate <=> Itaconyl-CoA. ATP + Itaconate + CoA <=> ADP + Orthophosphate + Itaconyl-CoA (R02404, EC 6.2.1.5). Catalysed by succinyl-CoA synthetase alpha subunit: sucD (PN837_016880).
